1,6-anhydro-N-acetylmuramate degradation in Pantoea conspicua

Class: Amino-sugar metabolism. Proteins placed by automatic annotation (unreviewed entries).

Member: anhydro-N-acetylmuramic acid kinase (EC 2.7.1.170). Genes: anmK (HA41_17810, A0A1X1BRT1)
  1,6-anhydro-N-acetyl-beta-muramate + ATP + H2O = N-acetyl-D-muramate 6-phosphate + ADP + H(+) [RHEA:24952]
Member: N-acetylmuramic acid 6-phosphate etherase (EC 4.2.1.126). Genes: murQ (HA41_19370, A0A1X1BQP9)
  N-acetyl-D-muramate 6-phosphate + H2O = N-acetyl-D-glucosamine 6-phosphate + (R)-lactate [RHEA:26410]
